A KEGG organism pathway
Organism: Centruroides vittatus (striped bark scorpion) (Eukaryotes > Animals > other Arthropods > Chelicerates)
Genes are placed on KEGG's reference pathway by orthology. The organism may not use every step.
Only part of this genome's gene assignments is listed here.

## Genes
  136977668: neural cell adhesion molecule [K06491]
  136970678: NPC intracellular cholesterol transporter 1-like [K12385]

This pathway is Virion - Ebolavirus, Lyssavirus and Morbillivirus - Centruroides vittatus (striped bark scorpion).
KEGG pathway cvs03265
Class: Genetic Information Processing > Information processing in viruses
